Glycolysis in Micromonospora polyrhachis

Class: Carbohydrate degradation. Proteins placed by automatic annotation (unreviewed entries).

Sub-pathway: D-glyceraldehyde 3-phosphate and glycerone phosphate from D-glucose
Step 2 of 4: glucose-6-phosphate isomerase (EC 5.3.1.9). Genes: pgi (FHR38_005204, A0A7W7WRN2)
  alpha-D-glucose 6-phosphate = beta-D-fructose 6-phosphate [RHEA:11816]
Step 3 of 4: diphosphate--fructose-6-phosphate 1-phosphotransferase (EC 2.7.1.90). Genes: pfp (FHR38_004892, A0A7W7WRQ6)
  beta-D-fructose 6-phosphate + diphosphate = beta-D-fructose 1,6-bisphosphate + phosphate + H(+) [RHEA:13613]
Step 4 of 4: fructose-bisphosphate aldolase (EC 4.1.2.13). Genes: FHR38_002499 (A0A7W7SQM0)
  beta-D-fructose 1,6-bisphosphate = D-glyceraldehyde 3-phosphate + dihydroxyacetone phosphate [RHEA:14729]

Sub-pathway: D-glyceraldehyde 3-phosphate from glycerone phosphate
Step 1 of 1: triose-phosphate isomerase (EC 5.3.1.1). Genes: tpiA (FHR38_005199, A0A7W7SVQ4)
  D-glyceraldehyde 3-phosphate = dihydroxyacetone phosphate [RHEA:18585]

Sub-pathway: pyruvate from D-glyceraldehyde 3-phosphate
Step 2 of 5: phosphoglycerate kinase (EC 2.7.2.3). Genes: pgk (FHR38_005198, A0A7W7SUY8)
  (2R)-3-phosphoglycerate + ATP = (2R)-3-phospho-glyceroyl phosphate + ADP [RHEA:14801]
Step 3 of 5: phosphoglycerate mutase (2,3-diphosphoglycerate-dependent) (EC 5.4.2.11); phosphoglycerate mutase (2,3-diphosphoglycerate-independent) (EC 5.4.2.12). Genes: gpmA (FHR38_003451, A0A7W7WQV9)
  (2R)-2-phosphoglycerate = (2R)-3-phosphoglycerate [RHEA:15901]
Step 4 of 5: phosphopyruvate hydratase (EC 4.2.1.11). Genes: eno (FHR38_001808, A0A7W7SNK9)
  (2R)-2-phosphoglycerate = phosphoenolpyruvate + H2O [RHEA:10164]
Step 5 of 5: pyruvate kinase (EC 2.7.1.40). Genes: FHR38_005114 (A0A7W7WRK0)
  pyruvate + ATP = phosphoenolpyruvate + ADP + H(+) [RHEA:18157]
